A KEGG organism pathway
Organism: Pungitius pungitius (ninespine stickleback) (Eukaryotes > Animals > Fishes > other Teleostei)
The steps and any description are KEGG's general ones. This genome's genes are matched to them by orthology.

## Interactions and regulation (reference wiring, genes placed by orthology)
  Key: -> activation, -| inhibition, => induced expression, =| repressed expression, --- binding, -+- dissociation, ..> indirect effect, -/- lost interaction, ... state change.
  casp3b/casp3a -> xkr9 group (xkr9, xkr6b, xkr4, xkr7b, xkr7a, 119199697 [XKR4_6_7])
  casp3b/casp3a -| atp8a2 group (atp8a2, atp8a1, atp11c, atp11a, atp11b, 119228732 [ATP11])
  xkr9 group --- bsg
  xkr9 group ... Phosphatidylserine
  Phosphatidylserine --- mfge8b/119197652 [MFGE8]; gas6; pros1; adgrb1a/119218737 [ADGRB1]; stab1
  mfge8b/119197652 [MFGE8] --- itgav
  itgav --- itgb3a/itgb5/119213105 [ITGB3]
  itgb3a/itgb5/119213105 [ITGB3] --- ptk2aa/119197006 [PTK2]
  gas6 --- mertka; 119213202 [AXL]; tyro3
  mertka -> mapk3/mapk1 (indirect effect)
  mapk3/mapk1 => ptgs2b; atp2a1l group (atp2a1l, atp2a3, atp2a1, atp2a2b, si:dkey-28b4.8, 119224511 [ATP2A]) (indirect effect)
  ptgs2b -> Prostaglandin E2 (indirect effect)
  Prostaglandin E2 -> ptger2a group (ptger2a, ptger4c, ptger4a, ptger4b, 119216544 [PTGER4])
  ptger2a group -> creb1b/119223141 [CREB1] (indirect effect)
  creb1b/119223141 [CREB1] => tgfb1a
  atp2a1l group -| camk2g2 group (camk2g2, camk2a, camk2d2, camk2b1, camk2b2, 119213216 [CAMK2]) (indirect effect)
  camk2g2 group phosphorylates mapk12a group (mapk12a, mapk11, mapk12b, mapk14a, mapk13, mapk14b, zgc:171775)
  mapk12a group phosphorylates mapkapk2a/119223602 [MAPKAPK2]
  mapkapk2a/119223602 [MAPKAPK2] ... alox5a (phosphorylation)
  119213202 [AXL] --- elmo1
  elmo1 --- dock1
  dock1 -> 119213325 [RAC1]/119220160 [RAC1]
  119213325 [RAC1]/119220160 [RAC1] -> 119222665 [ABCA1]
  tyro3 --- elmo1
  pros1 --- mertka; tyro3
  adgrb1a/119218737 [ADGRB1] --- elmo1
  stab1 --- gulp1a/119222681 [GULP1]
  gulp1a/119222681 [GULP1] -> 119213325 [RAC1]/119220160 [RAC1]
  atp8a2 group --- tmem30b group (tmem30b, cdc50c, 119195359 [TMEM30], 119227306 [TMEM30])
  atp8a2 group ... Phosphatidylserine
  ATP --- 119214217 [P2RY2]/119221960 [P2RY6]/119222742 [P2RY12]
  UTP --- 119214217 [P2RY2]/119221960 [P2RY6]/119222742 [P2RY12]
  Sphingosine 1-phosphate --- s1pr1
  s1pr1 -> nfatc2a group (nfatc2a, nfatc1, nfatc3a, nfatc4, 119194179 [NFATC2], 119198194 [NFATC1], 119195760 [NFATC3])
  nfatc2a group => hif1al/hif1aa/arnt
  hif1al/hif1aa/arnt => epoa
  epoa --- epor
  epor -> jak2b/jak2a
  jak2b/jak2a phosphorylates mapk3/mapk1
  mapk3/mapk1 -> cebpb
  cebpb => pparg
  pparg --- rxrbb/rxraa
  pparg => mertka; gas6; mfge8b/119197652 [MFGE8]; cd36
  thbs1b/119227931 [THBS1] --- cd36
  cd36 -> map2k1/map2k2b/map2k2a (indirect effect)
  map2k1/map2k2b/map2k2a phosphorylates mapk3/mapk1
  ano6 group (ano6, ano3, ano5b, ano5a, ano7, ano11, ano9b, 119211021 [ANO4], 119196268 [ANO9]) ... Phosphatidylserine
  calr --- lrp1ab/119229625 [LRP1]; 119229775 [C1QA]/119230078 [C1QB]
  119229775 [C1QA]/119230078 [C1QB] --- lrp1ab/119229625 [LRP1]; scarf1
  lrp1ab/119229625 [LRP1] --- gulp1a/119222681 [GULP1]
  scarf1 --- gulp1a/119222681 [GULP1]
  pecam1b/pecam1a --- pecam1b/pecam1a
  pecam1b/pecam1a -> ptpn6
  adam17a group (adam17a, adam10a, adam9b, adam9a, 119195236 [ADAM17], 119195954 [ADAM10], si:ch1073-396h14.1) -| mertka
  megf11/119226625 [MEGF10_11] --- 119229775 [C1QA]/119230078 [C1QB]; gulp1a/119222681 [GULP1]
  119196968 [SIRPA_B1_G] -> ptpn6; ptpn11a/119221895 [PTPN11]; pecam1b/pecam1a
  crk/crkl/119215623 [CRK] -> dock1 (binding/association)
  rab5aa group (rab5aa, rab5b, rab5c, 119197878 [RAB5A], 119212889 [RAB5C]) --- tgfbrap1 group (tgfbrap1, vps8, vps11, vps16, vps18, vps33a, si:ch211-266g18.9)
  S-Adenosyl-L-methionine -> dnmt3ab/119195212 [DNMT3]
  dnmt3ab/119195212 [DNMT3] -| dusp8a group (dusp8a, dusp16, dusp5, dusp2, dusp4, dusp7, si:ch211-195b15.8, 119222019 [DUSP2S]) (indirect effect)
  dusp8a group -| mapk3/mapk1
  NAD+ -> sirt1
  sirt1 -> pbx1a/119216295 [PBX1]
  pbx1a/119216295 [PBX1] => il10
  slc66a1/119218990 [PQLC2] ... L-Arginine
  lipf -> nr1h3; ppardb/pparg
  nr1h3 => 119222665 [ABCA1]; tgfb1a
  pla2g15 -> ppardb/pparg

## Genes
  119195734: cytochrome b-c1 complex subunit Rieske, mitochondrial-like [K00411; EC 7.1.1.8]
  alox5a (119213967): arachidonate 5-lipoxygenase [K00461; EC 1.13.11.34]
  lipf (119212841): lysosomal acid lipase/cholesteryl ester hydrolase [K01052; EC 3.1.1.13]
  arg1 (119212461): arginase-1 [K01476; EC 3.5.3.1]
  arg2 (119227527): arginase-2, mitochondrial [K01476; EC 3.5.3.1]
  119220263: ornithine decarboxylase-like [K01581; EC 4.1.1.17]
  odc1 (119227742): ornithine decarboxylase [K01581; EC 4.1.1.17]
  casp3b (119211291): caspase 3 [K02187; EC 3.4.22.56]
  casp3a (119217562): caspase 3 [K02187; EC 3.4.22.56]
  pros1 (119229620): protein S [K03908]
  119229775: complement C1q subcomponent subunit A [K03986]
  119230078: complement C1q subcomponent subunit B [K03987]
  ptger2a (119217393): prostaglandin E receptor 2 [K04259]
  ptger4c (119209557): prostaglandin E receptor 4 [K04261]
  119216544: prostaglandin E receptor 4 [K04261]
  ptger4a (119225679): prostaglandin E receptor 4 [K04261]
  ptger4b (119227086): prostaglandin E receptor 4 [K04261]
  119214217: P2Y purinoceptor 2 [K04269]
  119221960: P2Y purinoceptor 6 [K04272]
  s1pr1 (119217083): sphingosine 1-phosphate receptor 1 [K04288]
  119222742: P2Y purinoceptor 12 [K04298]
  map2k1 (119195764): dual specificity mitogen-activated protein kinase kinase 1 [K04368; EC 2.7.12.2]
  map2k2b (119209642): dual specificity mitogen-activated protein kinase kinase 2b [K04369; EC 2.7.12.2]
  map2k2a (119216703): dual specificity mitogen-activated protein kinase kinase 2a [K04369; EC 2.7.12.2]
  mapk3 (119219913): mitogen-activated protein kinase 3 [K04371; EC 2.7.11.24]
  mapk1 (119224898): mitogen-activated protein kinase 1 [K04371; EC 2.7.11.24]
  119213325: ras-related C3 botulinum toxin substrate 1-like [K04392]
  119220160: ras-related C3 botulinum toxin substrate 1 [K04392]
  casp7 (119212792): caspase 7 [K04397; EC 3.4.22.60]
  119226884: caspase 7 [K04397; EC 3.4.22.60]
  crk (119209207): adapter molecule crk [K04438]
  119215623: C-crk adapter molecule crk [K04438]
  crkl (119226598): crk-like protein [K04438]
  mapk12a (119196584): mitogen-activated protein kinase 12 [K04441; EC 2.7.11.24]
  mapk11 (119210172): mitogen-activated protein kinase 11 [K04441; EC 2.7.11.24]
  mapk12b (119210173): mitogen-activated protein kinase 12b isoform X1 [K04441; EC 2.7.11.24]
  mapk14a (119221846): mitogen-activated protein kinase 14A isoform X1 [K04441; EC 2.7.11.24]
  zgc:171775 (119222286): STKc_p38 domain-containing protein [K04441; EC 2.7.11.24]
  mapk13 (119222347): mitogen-activated protein kinase 13 [K04441; EC 2.7.11.24]
  mapk14b (119229842): mitogen-activated protein kinase 14B isoform X1 [K04441; EC 2.7.11.24]
  119223602: mitogen-activated protein kinase-activated protein kinase 2 [K04443; EC 2.7.11.1]
  mapkapk2a (119229917): mitogen-activated protein kinase-activated protein kinase 2 [K04443; EC 2.7.11.1]
  119198194: nuclear factor of activated T-cells, cytoplasmic 1-like [K04446]
  nfatc1 (119219712): nuclear factor of activated T-cells, cytoplasmic 1 [K04446]
  jak2b (119224482): Janus kinase 2 [K04447; EC 2.7.10.2]
  jak2a (119226492): Janus kinase 2 [K04447; EC 2.7.10.2]
  dusp8a (119195739): dual specificity protein phosphatase [K04459; EC 3.1.3.16, 3.1.3.48]
  dusp16 (119210181): dual specificity protein phosphatase [K04459; EC 3.1.3.16, 3.1.3.48]
  dusp5 (119218455): dual specificity protein phosphatase [K04459; EC 3.1.3.16, 3.1.3.48]
  si:ch211-195b15.8 (119220409): dual specificity protein phosphatase [K04459; EC 3.1.3.16, 3.1.3.48]
  119222019: dual specificity protein phosphatase [K04459; EC 3.1.3.16, 3.1.3.48]
  dusp2 (119224806): dual specificity protein phosphatase [K04459; EC 3.1.3.16, 3.1.3.48]
  dusp4 (119226707): dual specificity protein phosphatase [K04459; EC 3.1.3.16, 3.1.3.48]
  dusp7 (119229734): dual specificity protein phosphatase [K04459; EC 3.1.3.16, 3.1.3.48]
  ppardb (119221924): peroxisome proliferator-activated receptor delta b [K04504]
  119213216: calcium/calmodulin-dependent protein kinase (CaM kinase) II [K04515; EC 2.7.11.17]
  camk2g2 (119214179): calcium/calmodulin-dependent protein kinase (CaM kinase) II [K04515; EC 2.7.11.17]
  camk2a (119214994): calcium/calmodulin-dependent protein kinase (CaM kinase) II [K04515; EC 2.7.11.17]
  camk2d2 (119217435): calcium/calmodulin-dependent protein kinase (CaM kinase) II [K04515; EC 2.7.11.17]
  camk2b1 (119224846): calcium/calmodulin-dependent protein kinase (CaM kinase) II [K04515; EC 2.7.11.17]
  camk2b2 (119226385): calcium/calmodulin-dependent protein kinase (CaM kinase) II [K04515; EC 2.7.11.17]
  lrp1ab (119222356): low-density lipoprotein receptor-related protein 1 isoform X1 [K04550]
  119229625: low-density lipoprotein receptor-related protein 1-like isoform X1 [K04550]
  adgrb1a (119197047): adhesion G protein-coupled receptor B1 [K04596]
  119218737: adhesion G protein-coupled receptor B1 [K04596]
  sphk2 (119196948): sphingosine kinase 2 [K04718; EC 2.7.1.91]
  epor (119220103): erythropoietin receptor [K05079]
  119213202: AXL receptor tyrosine kinase [K05115; EC 2.7.10.1]
  tyro3 (119227686): TYRO3 protein tyrosine kinase 3 [K05116; EC 2.7.10.1]
  mertka (119213839): c-mer proto-oncogene tyrosine kinase [K05117; EC 2.7.10.1]
  epoa (119223221): erythropoietin [K05437]
  il10 (119194249): interleukin-10 [K05443]
  gas6 (119229732): growth arrest-specific 6 [K05464]
  119222665: phospholipid-transporting ATPase ABCA1-like [K05641]
  ptpn6 (119197227): tyrosine-protein phosphatase non-receptor type 6 [K05697; EC 3.1.3.48]
  119197006: focal adhesion kinase 1 [K05725; EC 2.7.10.2]
  ptk2aa (119219073): focal adhesion kinase 1 [K05725; EC 2.7.10.2]
  atp2a1l (119212596): P-type Ca2+ transporter type 2A [K05853; EC 7.2.2.10]
  atp2a3 (119215122): P-type Ca2+ transporter type 2A [K05853; EC 7.2.2.10]
  si:dkey-28b4.8 (119217546): P-type Ca2+ transporter type 2A [K05853; EC 7.2.2.10]
  atp2a1 (119220336): P-type Ca2+ transporter type 2A [K05853; EC 7.2.2.10]
  119224511: P-type Ca2+ transporter type 2A [K05853; EC 7.2.2.10]
  atp2a2b (119226844): P-type Ca2+ transporter type 2A [K05853; EC 7.2.2.10]
  119223141: cyclic AMP-responsive element-binding protein 1-like [K05870]
  creb1b (119229012): cyclic AMP-responsive element-binding protein 1b [K05870]
  119195236: disintegrin and metalloproteinase domain-containing protein 17-like isoform X1 [K06059; EC 3.4.24.86]
  adam17a (119227477): disintegrin and metalloproteinase domain-containing protein 17a isoform X1 [K06059; EC 3.4.24.86]
  pla2g15 (119195934): lysophospholipase III [K06129; EC 3.1.1.5]
  cd36 (119210360): platelet glycoprotein 4 [K06259]
  pecam1b (119218537): platelet endothelial cell adhesion molecule isoform X1 [K06471]
  pecam1a (119220906): platelet endothelial cell adhesion molecule [K06471]
  itgav (119228731): integrin alpha-V [K06487]
  119213105: integrin beta-3 [K06493]
  itgb3a (119220731): integrin beta-3a isoform X1 [K06493]
  bsg (119217152): basigin isoform X1 [K06535]
  119196968: signal-regulatory protein beta-1-like isoform X2 [K06551]
  itgb5 (119228787): integrin beta 5 [K06588]
  119195954: disintegrin and metalloproteinase domain-containing protein 10-like [K06704; EC 3.4.24.81]
  si:ch1073-396h14.1 (119216355): disintegrin and metalloproteinase domain-containing protein 10 [K06704; EC 3.4.24.81]
  adam10a (119228370): disintegrin and metalloproteinase domain-containing protein 10 isoform X1 [K06704; EC 3.4.24.81]
  adam9b (119212794): disintegrin and metalloproteinase domain-containing protein 9 [K06834; EC 3.4.24.-]
  adam9a (119225049): disintegrin and metalloproteinase domain-containing protein 9 [K06834; EC 3.4.24.-]
  119221895: tyrosine-protein phosphatase non-receptor type 11 [K07293; EC 3.1.3.48]
  ptpn11a (119226376): tyrosine-protein phosphatase non-receptor type 11 [K07293; EC 3.1.3.48]
  119223714: MFS transporter, SP family, solute carrier family 2 (facilitated glucose transporter), member 1 [K07299]
  slc2a1c (119227210): MFS transporter, SP family, solute carrier family 2 (facilitated glucose transporter), member 1 [K07299]
  slc2a1b (119229952): MFS transporter, SP family, solute carrier family 2 (facilitated glucose transporter), member 1 [K07299]
  119225479: Ras-related protein Rab-14 [K07881]
  rab14l (119227136): Ras-related protein Rab-14 [K07881]
  119197878: Ras-related protein Rab-5A [K07887]
  rab5aa (119219417): Ras-related protein Rab-5A [K07887]
  rab5b (119228567): Ras-related protein Rab-5B [K07888]
  119212889: Ras-related protein Rab-5C [K07889]
  rab5c (119220770): Ras-related protein Rab-5C [K07889]
  calr (119216348): calreticulin [K08057]
  119222430: MFS transporter, MCT family, solute carrier family 16 (monocarboxylic acid transporters), member 1 [K08179]
  slc16a1a (119229429): MFS transporter, MCT family, solute carrier family 16 (monocarboxylic acid transporters), member 1 [K08179]
  hif1al (119213430): hypoxia inducible factor 1 subunit alpha, like [K08268]
  hif1aa (119227316): hypoxia inducible factor 1 subunit alpha a isoform X1 [K08268]
  gpr132b (119195282): G protein-coupled receptor 132 [K08426]
  119199187: G protein-coupled receptor 132 [K08426]
  si:dkey-165a24.9 (119221717): G protein-coupled receptor 132 [K08426]
  rxrbb (119198233): retinoic acid receptor RXR-beta-B isoform X1 [K08524]
  rxraa (119226225): retinoic acid receptor RXR-alpha-A isoform X1 [K08524]
  pparg (119229736): peroxisome proliferator-activated receptor gamma [K08530]
  nr1h3 (119229114): oxysterols receptor LXR-alpha [K08536]
  cpt1ab (119195611): carnitine O-palmitoyltransferase 1, liver isoform [K08765; EC 2.3.1.21]
  cpt1b (119195971): carnitine O-palmitoyltransferase 1, liver isoform [K08765; EC 2.3.1.21]
  cpt1a2b (119220404): carnitine O-palmitoyltransferase 1, liver isoform [K08765; EC 2.3.1.21]
  arnt (119197549): aryl hydrocarbon receptor nuclear translocator isoform X1 [K09097]
  pbx1a (119209376): pre-B-cell leukemia homeobox 1a isoform X1 [K09355]
  119216295: pre-B-cell leukemia transcription factor 1 isoform X1 [K09355]
  cebpb (119206800): CCAAT/enhancer-binding protein beta-like [K10048]
  cebpb (119222093): CCAAT/enhancer-binding protein beta [K10048]
  ch25h (119212566): cholesterol 25-hydroxylase [K10223; EC 1.14.99.38]
  ch25hl3 (119225133): cholesterol 25-hydroxylase [K10223; EC 1.14.99.38]
  ch25hl2 (119226756): cholesterol 25-hydroxylase [K10223; EC 1.14.99.38]
  ch25hl1.1 (134131242): cholesterol 25-hydroxylase [K10223; EC 1.14.99.38]
  sirt1 (119214011): NAD-dependent protein deacetylase sirtuin-1 [K11411; EC 2.3.1.286]
  ptgs2b (119216828): prostaglandin-endoperoxide synthase 2 [K11987; EC 1.14.99.1]
  elmo1 (119219067): engulfment and cell motility protein 1 [K12366]
  sgk1 (119195264): serine/threonine-protein kinase Sgk1 isoform X1 [K13302; EC 2.7.11.1]
  si:ch211-195b13.1 (119219595): STKc_SGK domain-containing protein isoform X2 [K13302; EC 2.7.11.1]
  tgfb1a (119217376): transforming growth factor, beta 1a [K13375]
  dock1 (119213290): dedicator of cytokinesis protein 1 [K13708]
  atp8a2 (119198767): phospholipid-transporting ATPase [K14802; EC 7.6.2.1]
  atp8a1 (119210038): phospholipid-transporting ATPase [K14802; EC 7.6.2.1]
  pla2g6 (119217416): calcium-independent phospholipase A2 [K16343; EC 3.1.1.4]
  thbs1b (119195186): thrombospondin-1 [K16857]
  119227931: thrombospondin-1-like isoform X1 [K16857]
  mfge8b (119196062): lactadherin [K17253]
  119197652: lactadherin [K17253]
  119194179: nuclear factor of activated T-cells, cytoplasmic 2-like [K17332]
  nfatc2a (119223348): LOW QUALITY PROTEIN: nuclear factor of activated T-cells, cytoplasmic 2 [K17332]
  119195760: nuclear factor of activated T-cells, cytoplasmic 3-like isoform X1 [K17333]
  nfatc3a (119227444): nuclear factor of activated T-cells, cytoplasmic 3 isoform X1 [K17333]
  nfatc4 (119205474): nuclear factor of activated T-cells, cytoplasmic 4 [K17334]
  119195212: DNA (cytosine-5)-methyltransferase 3A-like isoform X1 [K17398; EC 2.1.1.37]
  dnmt3ab (119227718): DNA (cytosine-5)-methyltransferase 3A isoform X1 [K17398; EC 2.1.1.37]
  stab1 (119229681): stabilin-1 [K19020]
  ano5b (119194391): anoctamin-5 [K19480]
  ano5a (119196263): anoctamin-5 [K19480]
  ano3 (119196264): anoctamin-3 [K19498]
  119211021: anoctamin-4 [K19499]
  ano6 (119210938): anoctamin-6 [K19500]
  ano7 (119209768): anoctamin-7 [K19501]
  ano11 (119223400): anoctamin-7 [K19501]
  119196268: anoctamin-9 [K19503]
  ano9b (119198662): anoctamin-9 [K19503]
  tgfbrap1 (119198329): vacuolar protein sorting-associated protein 3 [K20177]
  si:ch211-266g18.9 (119228119): vacuolar protein sorting-associated protein 3 [K20177]
  vps8 (119214556): vacuolar protein sorting-associated protein 8 [K20178]
  vps11 (119215394): vacuolar protein sorting-associated protein 11 [K20179]
  vps16 (119215370): vacuolar protein sorting-associated protein 16 [K20180]
  vps18 (119194669): vacuolar protein sorting-associated protein 18 [K20181]
  vps33a (119224562): vacuolar protein sorting-associated protein 33A [K20182]
  vps39 (119227870): Vam6/Vps39-like protein vacuolar protein sorting-associated protein 39 [K20183]
  vps41 (119198703): vacuolar protein sorting-associated protein 41 [K20184]
  119222681: PTB domain-containing engulfment adapter protein 1 [K23285]
  gulp1a (119228349): PTB domain-containing engulfment adapter protein 1 [K23285]
  119218990: solute carrier family 66 (lysosomal lysine-arginine transporter), member 1 [K23678]
  slc66a1 (119223464): solute carrier family 66 (lysosomal lysine-arginine transporter), member 1 [K23678]
  megf11 (119196437): multiple epidermal growth factor-like domains protein 11 isoform X1 [K24068]
  119226625: multiple epidermal growth factor-like domains protein 10 isoform X1 [K24068]
  scarf1 (119214484): scavenger receptor class F member 1 [K24318]
  xkr6b (119194617): XK-related protein 4/6/7 [K26811]
  119199697: XK-related protein 4/6/7 [K26811]
  xkr4 (119209375): XK-related protein 4/6/7 [K26811]
  xkr7b (119223178): XK-related protein 4/6/7 [K26811]
  xkr7a (119223521): XK-related protein 4/6/7 [K26811]
  xkr9 (119198661): XK-related protein 9 [K26814]
  atp11c (119210470): phospholipid-transporting ATPase [K26934; EC 7.6.2.1]
  atp11a (119214073): phospholipid-transporting ATPase [K26934; EC 7.6.2.1]
  atp11b (119216290): phospholipid-transporting ATPase [K26934; EC 7.6.2.1]
  119228732: phospholipid-transporting ATPase [K26934; EC 7.6.2.1]
  119195359: cell cycle control protein 50 [K26935]
  119227306: cell cycle control protein 50 [K26935]
  tmem30b (119227608): cell cycle control protein 50 [K26935]
  cdc50c (119228435): cell cycle control protein 50 [K26935]

Name of this pathway: Efferocytosis - Pungitius pungitius (ninespine stickleback)
KEGG pathway ppug04148
Class: Cellular Processes > Transport and catabolism
